Tricarboxylic acid cycle in Propionimicrobium lymphophilum ACS-093-V-SCH5

Class: Carbohydrate metabolism. Proteins placed by automatic annotation (unreviewed entries).

Sub-pathway: (S)-malate from fumarate
Step 1 of 1: fumarate hydratase (EC 4.2.1.2). Genes: fumC (HMPREF9306_01707, S2VXC5)
  (S)-malate = fumarate + H2O [RHEA:12460]

Sub-pathway: isocitrate from oxaloacetate
Step 1 of 2: citrate synthase (unknown stereospecificity) (EC 2.3.3.16); citrate (Si)-synthase (EC 2.3.3.1). Genes: HMPREF9306_00124 (S2X260)
  oxaloacetate + acetyl-CoA + H2O = citrate + CoA + H(+) [RHEA:16845]
Step 2 of 2: aconitate hydratase (EC 4.2.1.3). Genes: HMPREF9306_01017 (S2WLE5)
  citrate = D-threo-isocitrate [RHEA:10336]
